# Coenzyme metabolism > prenylquinone biosynthesis > ubiquinone biosynthesis > 4-hydroxybenzoate:polyprenyl diphosphate transferase (COQ2)

Organism: Oryza sativa ssp. indica
Source: MapMan bin assignment (PLAZA 5.0)

Genes assigned to this bin (3):
- OsR498G0815773200.01
- OsR498G0815988100.01
- OsR498G0815989900.01

Identifier: 7.8.3.1
Parent bin: Coenzyme metabolism > prenylquinone biosynthesis > ubiquinone biosynthesis
